MapMan bin: RNA processing > pre-mRNA splicing > U2-type-intron-specific major spliceosome > U1 small nuclear ribonucleoprotein particle (snRNP) > pre-mRNA splicing regulator (DDX5)
Species: Musa acuminata
Database: MapMan bin assignment (PLAZA 5.0)
Identifier: 16.2.1.1.4
Parent bin: RNA processing > pre-mRNA splicing > U2-type-intron-specific major spliceosome > U1 small nuclear ribonucleoprotein particle (snRNP)

Genes assigned to this bin (2):
- Ma10_g21120
- Ma08_g01230
